Root gravitropism

Organism: Cucumis sativus
Source: Plant Reactome R-CSA-9928372; GO: gravitropism (GO:0009630)

Inferred computationally, by protein orthology, from the curated rice pathway; names of forms and residue numbers follow that pathway's proteins.

Part of: Gravitropism under normal or artificial gravity environments
Sub-pathways:
- Starch biosynthesis
- Gravity sensing and statolith sedimentation
- Polar auxin transport
- Root angle formation: elongation and curvature response

Genes (sub-pathways included) (49): CSPIN5, Csa_1G329900, Csa_3G238100, Csa_4G050170, Csa_5G146950, Csa_6G405870, Csa_7G213180, LOC101202776, LOC101202991, LOC101203032, LOC101204159, LOC101205969, LOC101206498, LOC101207252, LOC101207395, LOC101207539, LOC101207896, LOC101208134, LOC101208605, LOC101208904, LOC101209348, LOC101209451, LOC101209714, LOC101209818, LOC101210586, LOC101211319, LOC101211735, LOC101212879, LOC101213925, LOC101214583, LOC101214913, LOC101215687, LOC101216214, LOC101216556, LOC101216573, LOC101216621, LOC101216838, LOC101217402, LOC101218388, LOC101218616, LOC101218883, LOC101220046, LOC101220276, LOC101221562, LOC101221780, LOC101222338, LOC101222500, LOC101223059, SOD
Oryza sativa Japonica Group genes: CPK13, CPK5, RBOHE, RBOHF